Organism: Thermoclostridium stercorarium subsp. stercorarium DSM 8532. Proteins placed by automatic annotation (unreviewed entries).

Sub-pathway: isopentenyl diphosphate from 1-deoxy-D-xylulose 5-phosphate
Step 1 of 6: 1-deoxy-D-xylulose-5-phosphate reductoisomerase (EC 1.1.1.267). Genes: dxr (Cst_c14300, L7VJW7)
  2-C-methyl-D-erythritol 4-phosphate + NADP(+) = 1-deoxy-D-xylulose 5-phosphate + NADPH + H(+) [RHEA:13717]
Step 2 of 6: 2-C-methyl-D-erythritol 4-phosphate cytidylyltransferase (EC 2.7.7.60). Genes: ispD2 (Cst_c02750, L7VKV6)
  2-C-methyl-D-erythritol 4-phosphate + CTP + H(+) = 4-CDP-2-C-methyl-D-erythritol + diphosphate [RHEA:13429]
Step 3 of 6: 4-(cytidine 5'-diphospho)-2-C-methyl-D-erythritol kinase (EC 2.7.1.148). Genes: ispE (Cst_c01240, L7VKH2)
  4-CDP-2-C-methyl-D-erythritol + ATP = 4-CDP-2-C-methyl-D-erythritol 2-phosphate + ADP + H(+) [RHEA:18437]
Step 4 of 6: 2-C-methyl-D-erythritol 2,4-cyclodiphosphate synthase (EC 4.6.1.12). Genes: ispF (Cst_c23010, L7VSB8)
  4-CDP-2-C-methyl-D-erythritol 2-phosphate = 2-C-methyl-D-erythritol 2,4-cyclic diphosphate + CMP [RHEA:23864]
Step 5 of 6: (E)-4-hydroxy-3-methylbut-2-enyl-diphosphate synthase (flavodoxin) (EC 1.17.7.3). Genes: ispG (Cst_c14280, L7VS58)
  (2E)-4-hydroxy-3-methylbut-2-enyl diphosphate + oxidized [flavodoxin] + H2O + 2 H(+) = 2-C-methyl-D-erythritol 2,4-cyclic diphosphate + reduced [flavodoxin] [RHEA:43604]
Step 6 of 6: 4-hydroxy-3-methylbut-2-enyl diphosphate reductase (EC 1.17.7.4). Genes: ispH (Cst_c15090, L7VNY7)
  dimethylallyl diphosphate + 2 oxidized [2Fe-2S]-[ferredoxin] + H2O = (2E)-4-hydroxy-3-methylbut-2-enyl diphosphate + 2 reduced [2Fe-2S]-[ferredoxin] + 2 H(+) [RHEA:24825]
  isopentenyl diphosphate + 2 oxidized [2Fe-2S]-[ferredoxin] + H2O = (2E)-4-hydroxy-3-methylbut-2-enyl diphosphate + 2 reduced [2Fe-2S]-[ferredoxin] + 2 H(+) [RHEA:24488]

Pathway: isopentenyl diphosphate biosynthesis via DXP pathway (isoprenoid biosynthesis) in Thermoclostridium stercorarium subsp. stercorarium DSM 8532.
